Dimethylallyl diphosphate biosynthesis in Cephalopterus ornatus

Class: Isoprenoid biosynthesis. Proteins placed by automatic annotation (unreviewed entries).

Sub-pathway: dimethylallyl diphosphate from isopentenyl diphosphate
Step 1 of 1: isopentenyl-diphosphate Delta-isomerase (EC 5.3.3.2). Genes: Idi1 (CEPORN_R08038, A0A7K5UF15)
  isopentenyl diphosphate = dimethylallyl diphosphate [RHEA:23284]
